Biosynthesis of secondary metabolites in Zygosaccharomyces rouxii (part 2 of 6)
Subsystem of ecModel_batch (Yeast-Species-GEMs, ec_Zygosaccharomyces_rouxii_GEM), a genome-scale metabolic model of Zygosaccharomyces rouxii. It holds 869 reactions and 245 genes.

- D-xylulose 5-phosphate + 2.1368e-07 prot_C5DV34 -> D-ribulose 5-phosphate in the cytoplasm. ribulose 5-phosphate 3-epimerase (reversible) (No1), encoded by C5DV34_ZYGRC.
- D-ribulose 5-phosphate + 3.9683e-05 prot_C5DR87 -> 2-hydroxy-3-oxobutyl phosphate + formate + H+ in the cytoplasm. 3,4-dihydroxy-2-butanone-4-phosphate synthase (No1), encoded by C5DR87_ZYGRC.
- D-ribulose 5-phosphate + 2.1368e-07 prot_C5DV34 -> D-xylulose 5-phosphate in the cytoplasm. ribulose 5-phosphate 3-epimerase (No1), encoded by C5DV34_ZYGRC.
- ribose-5-phosphate -> alpha-D-ribose 1-phosphate(2-) in the cytoplasm. phosphopentomutase (reversible) (EC 5.4.2.2, 5.4.2.7), encoded by C5DZ94_ZYGRC or ZYRO0G14212g.
- alpha-D-ribose 1-phosphate(2-) -> ribose-5-phosphate in the cytoplasm. phosphopentomutase (EC 5.4.2.2, 5.4.2.7), encoded by C5DZ94_ZYGRC or ZYRO0G14212g.
- ribose-5-phosphate -> D-ribulose 5-phosphate in the cytoplasm. ribose-5-phosphate isomerase (reversible) (EC 5.3.1.6), encoded by C5E421_ZYGRC.
- alpha-D-ribose 1-phosphate(2-) + guanine + 1.7581e-06 prot_C5DYA3 -> guanosine + phosphate in the cytoplasm. guanosine phosphorylase (reversible) (No1), encoded by C5DYA3_ZYGRC.
- guanosine + phosphate + 4.7081e-06 prot_C5DYA3 -> alpha-D-ribose 1-phosphate(2-) + guanine in the cytoplasm. guanosine phosphorylase (No1), encoded by C5DYA3_ZYGRC.
- alpha-D-ribose 1-phosphate(2-) + hypoxanthine + 2.1872e-06 prot_C5DYA3 -> inosine + phosphate in the cytoplasm. inosine phosphorylase (reversible) (No1), encoded by C5DYA3_ZYGRC.
- inosine + phosphate + 2.3343e-06 prot_C5DYA3 -> alpha-D-ribose 1-phosphate(2-) + hypoxanthine in the cytoplasm. inosine phosphorylase (No1), encoded by C5DYA3_ZYGRC.
- ATP + PRPP -> 5-phosphoribosyl-ATP + diphosphate in the cytoplasm. ATP phosphoribosyltransferase (EC 2.4.2.17), encoded by C5DWQ6_ZYGRC.
- 5-phosphoribosyl-ATP + H2O -> 1-(5-phosphoribosyl)-5'-AMP + diphosphate + H+ in the cytoplasm. phosphoribosyl-ATP pyrophosphatase (EC 1.1.1.23, 3.5.4.19, 3.6.1.31), encoded by C5DZ22_ZYGRC.
- 1-(5-phosphoribosyl)-5'-AMP + H2O -> 1-(5-phospho-D-ribosyl)-5-[(5-phospho-D-ribosylamino)methylideneamino]imidazole-4-carboxamide in the cytoplasm. phosphoribosyl-AMP cyclohydrolase (EC 1.1.1.23, 3.5.4.19, 3.6.1.31), encoded by C5DZ22_ZYGRC.
- 1-(5-phospho-D-ribosyl)-5-[(5-phospho-D-ribosylamino)methylideneamino]imidazole-4-carboxamide + 8.6806e-06 prot_C5DWL4 -> 5-[(5-phospho-1-deoxy-D-ribulos-1-ylamino)methylideneamino]-1-(5-phospho-D-ribosyl)imidazole-4-carboxamide in the cytoplasm. 1-(5-phosphoribosyl)-5-[(5-phosphoribosylamino)methylideneamino)imidazole-4-carboxamide isomerase (No1), encoded by C5DWL4_ZYGRC.
- 5-[(5-phospho-1-deoxy-D-ribulos-1-ylamino)methylideneamino]-1-(5-phospho-D-ribosyl)imidazole-4-carboxamide + L-glutamine + 2.3742e-05 prot_C5E1L8 -> AICAR + D-erythro-1-(imidazol-4-yl)glycerol 3-phosphate + H+ + L-glutamate in the cytoplasm. Imidazole-glycerol-3-phosphate synthase (No1), encoded by C5E1L8_ZYGRC.
- D-erythro-1-(imidazol-4-yl)glycerol 3-phosphate + 0.00010753 prot_Q9UVE1 -> 3-(imidazol-4-yl)-2-oxopropyl dihydrogen phosphate + H2O in the cytoplasm. imidazoleglycerol-phosphate dehydratase (No1), encoded by HIS7.
- H2O + L-glutamine + PRPP + 0.0023148 prot_C5DVJ1 -> 5-phosphoribosylamine + diphosphate + L-glutamate in the cytoplasm. phosphoribosylpyrophosphate amidotransferase (No1), encoded by C5DVJ1_ZYGRC.
- 3-methylbutanal + H+ + NADH -> pmet_r_0179 in the cytoplasm. aldehyde dehydrogenase (isoamyl alcohol, NAD) (arm), encoded by ZYRO0C12562g or ZYRO0G03410g or ZYRO0C12562g or C5DYB4_ZYGRC.
- 8.0515e-06 prot_C5DTZ6 + pmet_r_0179 -> isoamylol + NAD in the cytoplasm. aldehyde dehydrogenase (isoamyl alcohol, NAD) (No1), encoded by ZYRO0C12562g.
- 8.0515e-06 prot_C5DZD3 + pmet_r_0179 -> isoamylol + NAD in the cytoplasm. aldehyde dehydrogenase (isoamyl alcohol, NAD) (No2), encoded by ZYRO0G03410g.
- 8.0515e-06 prot_C5DYB4 + pmet_r_0179 -> isoamylol + NAD in the cytoplasm. aldehyde dehydrogenase (isoamyl alcohol, NAD) (No3), encoded by ZYRO0C12562g.
- 2 acetyl-CoA -> acetoacetyl-CoA + CoA in the cytoplasm. acetyl-CoA C-acetyltransferase (EC 2.3.1.9), encoded by C5DPE5_ZYGRC.
- acetoacetyl-CoA + CoA -> 2 acetyl-CoA in the cytoplasm. acetyl-CoA C-acetyltransferase (reversible) (EC 2.3.1.9), encoded by C5DPE5_ZYGRC.
- acetyl-CoA + ATP + bicarbonate -> ADP + H+ + malonyl-CoA + phosphate in the cytoplasm. acetyl-CoA carboxylase, reaction (EC 6.3.4.14), encoded by C5DXL1_ZYGRC and C5DVR9_ZYGRC.
- acetyl-CoA + glyoxylate + H2O -> (S)-malate + CoA + H+ in the cytoplasm. malate synthase (EC 2.3.3.9), encoded by C5DSE8_ZYGRC.
- acetoacetyl-CoA + acetyl-CoA + H2O + 0.0041646 prot_C5DP64 -> 3-hydroxy-3-methylglutaryl-CoA + CoA + H+ in the cytoplasm. hydroxymethylglutaryl CoA synthase (No1), encoded by C5DP64_ZYGRC.
- 3-hydroxy-3-methylglutaryl-CoA + 2 H+ + 2 NADPH + 0.012077 prot_C5DS84 -> (R)-mevalonate + CoA + 2 NADP(+) in the cytoplasm. hydroxymethylglutaryl CoA reductase (No1), encoded by C5DS84_ZYGRC.
- (R)-mevalonate + ATP + 1.2684e-05 prot_C5DY09 -> (R)-5-phosphomevalonic acid + ADP + H+ in the cytoplasm. mevalonate kinase (atp) (No1), encoded by C5DY09_ZYGRC.
- (R)-5-phosphomevalonic acid + ATP + 2.7233e-05 prot_C5DPU0 -> (R)-5-diphosphomevalonic acid + ADP in the cytoplasm. phosphomevalonate kinase (No1), encoded by C5DPU0_ZYGRC.
- (R)-5-diphosphomevalonic acid + ATP + 5.6689e-05 prot_C5DWS8 -> ADP + CO2 + isopentenyl diphosphate + phosphate in the cytoplasm. mevalonate pyrophoshate decarboxylase (No1), encoded by C5DWS8_ZYGRC.
- isopentenyl diphosphate + prenyl diphosphate(3-) -> diphosphate + geranyl diphosphate in the cytoplasm. dimethylallyltranstransferase (EC 2.5.1.1, 2.5.1.10), encoded by C5E173_ZYGRC.
- geranyl diphosphate + isopentenyl diphosphate -> farnesyl diphosphate + diphosphate in the cytoplasm. geranyltranstransferase (EC 2.5.1.1, 2.5.1.10), encoded by C5E173_ZYGRC.
- farnesyl diphosphate + isopentenyl diphosphate -> geranylgeranyl diphosphate + diphosphate in the cytoplasm. farnesyltranstransferase (EC 2.5.1.-, 2.5.1.1, 2.5.1.10, 2.5.1.29), encoded by C5DV58_ZYGRC.
- 2 farnesyl diphosphate + H+ + NADPH -> 2 diphosphate + NADP(+) + squalene in the cytoplasm. squalene synthase (EC 2.5.1.21), encoded by C5DP71_ZYGRC.
- isopentenyl diphosphate -> prenyl diphosphate(3-) in the cytoplasm. isopentenyl-diphosphate D-isomerase (EC 5.3.3.2), encoded by C5DY75_ZYGRC.
- prenyl diphosphate(3-) -> isopentenyl diphosphate in the cytoplasm. isopentenyl-diphosphate D-isomerase (reversible) (EC 5.3.3.2), encoded by C5DY75_ZYGRC.
- (R)-mevalonate + CTP + 1.2684e-05 prot_C5DY09 -> (R)-5-phosphomevalonic acid + CDP + H+ in the cytoplasm. mevalonate kinase (ctp) (No1), encoded by C5DY09_ZYGRC.
- ATP + CDP + 1.3323e-07 prot_C5DWY9 -> ADP + CTP in the cytoplasm. nucleoside diphosphate kinase (No1), encoded by C5DWY9_ZYGRC.
- (R)-mevalonate + GTP + 1.2684e-05 prot_C5DY09 -> (R)-5-phosphomevalonic acid + GDP + H+ in the cytoplasm. mevalonate kinase (gtp) (No1), encoded by C5DY09_ZYGRC.
- (R)-mevalonate + UTP + 1.2684e-05 prot_C5DY09 -> (R)-5-phosphomevalonic acid + H+ + UDP in the cytoplasm. mevalonate kinase (UTP) (No1), encoded by C5DY09_ZYGRC.
- pmet_r_0112 + 4.1708e-06 prot_C5DYN3 -> acetyl-CoA + AMP + diphosphate in the cytoplasm. acetyl-CoA synthetase (No2), encoded by C5DYN3_ZYGRC.
- 4-(phosphonooxy)-L-threonine + H2O -> 4-hydroxy-L-threonine + phosphate in the cytoplasm. 4-hydroxy-L-threonine synthase (EC 4.2.3.1), encoded by C5DVQ5_ZYGRC.
- 3-oxooctadecanoyl-CoA + CoA -> acetyl-CoA + palmitoyl-CoA in the peroxisome. acetyl-CoA C-acyltransferase (palmitoyl-CoA) (EC 2.3.1.16), encoded by C5DSG5_ZYGRC.
- acetyl-CoA + H2O + oxaloacetate -> citrate + CoA + H+ in the peroxisome. citrate synthase, peroxisomal (EC 2.3.3.16), encoded by C5E4A5_ZYGRC.
- acetyl-CoA + glyoxylate + H2O -> (S)-malate + CoA + H+ in the peroxisome. malate synthase (EC 2.3.3.9), encoded by C5DSE8_ZYGRC.
- (S)-malate + NAD -> H+ + NADH + oxaloacetate in the peroxisome. malate dehydrogenase, peroxisomal (EC 1.1.1.37), encoded by C5DQ43_ZYGRC.
- H+ + NADH + oxaloacetate -> (S)-malate + NAD in the peroxisome. malate dehydrogenase, peroxisomal (reversible) (EC 1.1.1.37), encoded by C5DQ43_ZYGRC.
- L-glutamate [peroxisome] + oxaloacetate [peroxisome] + 4.8393e-07 prot_C5DRL3 [cytoplasm] -> 2-oxoglutarate [peroxisome] + L-aspartate [peroxisome]. aspartate transaminase (reversible) (No1), encoded by C5DRL3_ZYGRC.
- 2-oxoglutarate [peroxisome] + L-aspartate [peroxisome] + 8.6266e-07 prot_C5DRL3 [cytoplasm] -> L-glutamate [peroxisome] + oxaloacetate [peroxisome]. aspartate transaminase (No1), encoded by C5DRL3_ZYGRC.
- 3-(4-hydroxyphenyl)pyruvate [peroxisome] + L-glutamate [peroxisome] + 1.9841e-05 prot_C5DRL3 [cytoplasm] -> 2-oxoglutarate [peroxisome] + L-tyrosine [peroxisome]. tyrosine transaminase (No1), encoded by C5DRL3_ZYGRC.
- 2-oxoglutarate [peroxisome] + erythro-4-hydroxy-L-glutamic acid [peroxisome] + 8.6266e-07 prot_C5DRL3 [cytoplasm] -> 4-hydroxy-2-oxoglutarate [peroxisome] + L-glutamate [peroxisome]. L-erythro-4-hydroxyglutamate:2-oxoglutarate aminotransferase (No1), encoded by C5DRL3_ZYGRC.
- oxygen + palmitoyl-CoA -> hexadec-2-enoyl-CoA + hydrogen peroxide in the peroxisome. acyl-CoA oxidase (hexadecanoyl-CoA) (EC 1.3.3.6), encoded by C5E4S2_ZYGRC.
- H2O + palmitoyl-CoA -> CoA + H+ + palmitate in the peroxisome. peroxisomal acyl-CoA thioesterase (EC 3.1.2.2), encoded by C5E0C2_ZYGRC or ZYRO0F13552g.
- 3-oxohexacosanoyl-CoA + CoA -> acetyl-CoA + tetracosanoyl-CoA in the peroxisome. acetyl-CoA C-acyltransferase (tetracosanoyl-CoA) (EC 2.3.1.16), encoded by C5DSG5_ZYGRC.
- oxygen + tetracosanoyl-CoA -> hydrogen peroxide + trans-tetracos-2-enoyl-CoA in the peroxisome. acyl-CoA oxidase (tetracosanoyl-CoA) (EC 1.3.3.6), encoded by C5E4S2_ZYGRC.
- 3-oxopalmitoyl-CoA + CoA -> acetyl-CoA + myristoyl-CoA in the peroxisome. acetyl-CoA C-acyltransferase (myristoyl-CoA) (EC 2.3.1.16), encoded by C5DSG5_ZYGRC.
- myristoyl-CoA + oxygen -> hydrogen peroxide + trans-tetradec-2-enoyl-CoA in the peroxisome. acyl-CoA oxidase (tetradecanoyl-CoA) (EC 1.3.3.6), encoded by C5E4S2_ZYGRC.
- H2O + myristoyl-CoA -> CoA + H+ + myristate in the peroxisome. peroxisomal acyl-CoA thioesterase (EC 3.1.2.2), encoded by C5E0C2_ZYGRC or ZYRO0F13552g.
- 3-oxotetradecanoyl-CoA + CoA -> acetyl-CoA + lauroyl-CoA in the peroxisome. acetyl-CoA C-acyltransferase (lauroyl-CoA) (EC 2.3.1.16), encoded by C5DSG5_ZYGRC.
- lauroyl-CoA + oxygen -> hydrogen peroxide + trans-dodec-2-enoyl-CoA in the peroxisome. acyl-CoA oxidase (dodecanoyl-CoA) (EC 1.3.3.6), encoded by C5E4S2_ZYGRC.
- H2O + lauroyl-CoA -> CoA + H+ + laurate in the peroxisome. peroxisomal acyl-CoA thioesterase (EC 3.1.2.2), encoded by C5E0C2_ZYGRC or ZYRO0F13552g.
- 3-oxodecanoyl-CoA + CoA -> acetyl-CoA + octanoyl-CoA in the peroxisome. acetyl-CoA C-acyltransferase (octanoyl-CoA) (EC 2.3.1.16), encoded by C5DSG5_ZYGRC.
- H2O + octanoyl-CoA -> CoA + H+ + octanoate in the peroxisome. peroxisomal acyl-CoA thioesterase (EC 3.1.2.2), encoded by C5E0C2_ZYGRC or ZYRO0F13552g.
- octanoyl-CoA + oxygen -> hydrogen peroxide + trans-oct-2-enoyl-CoA in the peroxisome. acyl-CoA oxidase (octanoyl-CoA) (EC 1.3.3.6), encoded by C5E4S2_ZYGRC.
- 3-oxolauroyl-CoA + CoA -> acetyl-CoA + decanoyl-CoA in the peroxisome. acetyl-CoA C-acyltransferase (decanoyl-CoA) (EC 2.3.1.16), encoded by C5DSG5_ZYGRC.
- decanoyl-CoA + oxygen -> hydrogen peroxide + trans-dec-2-enoyl-CoA in the peroxisome. acyl-CoA oxidase (decanoyl-CoA) (EC 1.3.3.6), encoded by C5E4S2_ZYGRC.
- decanoyl-CoA + H2O -> CoA + decanoate + H+ in the peroxisome. peroxisomal acyl-CoA thioesterase (EC 3.1.2.2), encoded by C5E0C2_ZYGRC or ZYRO0F13552g.
- hexacosanoyl-CoA + oxygen -> hydrogen peroxide + trans-hexacos-2-enoyl-CoA in the peroxisome. acyl-CoA oxidase (hexacosanoyl-CoA) (EC 1.3.3.6), encoded by C5E4S2_ZYGRC.
- AMP + H+ + H2O -> ammonium + IMP in the cytoplasm. adenosine monophosphate deaminase (EC 3.5.4.6), encoded by C5DWD1_ZYGRC.
- acetaldehyde + H+ + NADH -> ethanol + NAD in the mitochondrion. mitochondrial alcohol dehydrogenase (EC 1.1.1.1), encoded by ZYRO0C12562g or ZYRO0G03410g or ZYRO0C12562g.
- 2-methylbutanal + H+ + NADH -> 2-methylbutanol + NAD in the mitochondrion. aldehyde dehydrogenase (2-methylbutanol, NAD) (EC 1.1.1.1), encoded by ZYRO0C12562g or ZYRO0G03410g or ZYRO0C12562g.
- H+ + NADH + phenylacetaldehyde -> 2-phenylethanol + NAD in the mitochondrion. aldehyde dehydrogenase (2-phenylethanol, NAD) (EC 1.1.1.1), encoded by ZYRO0C12562g or ZYRO0G03410g or ZYRO0C12562g.
- H+ + NADPH + phenylacetaldehyde -> 2-phenylethanol + NADP(+) in the cytoplasm. aldehyde dehydrogenase (2-phenylethanol, NADP) (EC 1.1.1.2), encoded by ZYRO0G10318g.
- 3-aminopropanal + H2O + NAD -> beta-alanine + 2 H+ + NADH in the cytoplasm. aldehyde dehydrogenase (3-aminopropanal, NAD) (EC 1.2.1.3), encoded by ZYRO0A07216g or C5DPZ0_ZYGRC.
- acetaldehyde + H2O + NAD -> acetate + 2 H+ + NADH in the mitochondrion. aldehyde dehydrogenase (acetylaldehyde, NAD) (EC 1.2.1.5), encoded by C5DSI8_ZYGRC or C5DTH7_ZYGRC.
- acetate + ATP + CoA -> pmet_r_0113 in the mitochondrion. acetyl-CoA synthetase (arm), encoded by C5DSJ7_ZYGRC or C5DYN3_ZYGRC.
- 4.1708e-06 prot_C5DSJ7 [cytoplasm] + pmet_r_0113 [mitochondrion] -> acetyl-CoA [mitochondrion] + AMP [mitochondrion] + diphosphate [mitochondrion]. acetyl-CoA synthetase (No1), encoded by C5DSJ7_ZYGRC.
- 3-methyl-2-oxobutanoate + acetyl-CoA + H2O -> 2-isopropylmalate + CoA + H+ in the mitochondrion. 2-isopropylmalate synthase (EC 2.3.3.13), encoded by C5DRM6_ZYGRC or ZYRO0C05324g.
- 2 acetyl-CoA -> acetoacetyl-CoA + CoA in the mitochondrion. acetyl-CoA C-acetyltransferase (EC 2.3.1.9), encoded by C5DPE5_ZYGRC.
- acetoacetyl-CoA + CoA -> 2 acetyl-CoA in the mitochondrion. acetyl-CoA C-acetyltransferase (reversible) (EC 2.3.1.9), encoded by C5DPE5_ZYGRC.
- acetyl-CoA + ATP + bicarbonate -> ADP + H+ + malonyl-CoA + phosphate in the mitochondrion. acetyl-Coa carboxylase (EC 6.3.4.14, 6.4.1.2), encoded by C5DVR9_ZYGRC.
- acetyl-CoA + H2O + oxaloacetate -> citrate + CoA + H+ in the mitochondrion. citrate synthase (EC 2.3.3.1), encoded by C5E4A5_ZYGRC or C5DXE7_ZYGRC.
- citrate -> pmet_r_0302 in the mitochondrion. citrate to cis-aconitate(3-) (arm), encoded by C5DUM4_ZYGRC or C5E1M3_ZYGRC.
- 1.382e-10 prot_C5DUM4 [cytoplasm] + pmet_r_0302 [mitochondrion] -> cis-aconitate [mitochondrion] + H2O [mitochondrion]. citrate to cis-aconitate(3-) (No1), encoded by C5DUM4_ZYGRC.
- cis-aconitate + H2O -> pmet_r_0280 in the mitochondrion. cis-aconitate(3-) to isocitrate (arm), encoded by C5DUM4_ZYGRC or C5E1M3_ZYGRC.
- pmet_r_0280 [mitochondrion] + 1.382e-10 prot_C5DUM4 [cytoplasm] -> isocitrate [mitochondrion]. cis-aconitate(3-) to isocitrate (No1), encoded by C5DUM4_ZYGRC.
- isocitrate + NAD -> 2-oxoglutarate + CO2 + NADH in the mitochondrion. isocitrate dehydrogenase (NAD+) (EC 1.1.1.41), encoded by C5DV03_ZYGRC and C5DW19_ZYGRC.
- 2-oxoglutarate [mitochondrion] + L-isoleucine [mitochondrion] + 2.584e-07 prot_C5E1Q1 [cytoplasm] -> (S)-3-methyl-2-oxopentanoate [mitochondrion] + L-glutamate [mitochondrion]. isoleucine transaminase (No1), encoded by C5E1Q1_ZYGRC.
- (S)-3-methyl-2-oxopentanoate [mitochondrion] + L-glutamate [mitochondrion] + 2.584e-07 prot_C5E1Q1 [cytoplasm] -> 2-oxoglutarate [mitochondrion] + L-isoleucine [mitochondrion]. isoleucine transaminase (reversible) (No1), encoded by C5E1Q1_ZYGRC.
- 2-oxoglutarate [mitochondrion] + erythro-4-hydroxy-L-glutamic acid [mitochondrion] + 8.6266e-07 prot_C5DZC7 [cytoplasm] -> 4-hydroxy-2-oxoglutarate [mitochondrion] + L-glutamate [mitochondrion]. L-erythro-4-hydroxyglutamate:2-oxoglutarate aminotransferase (No1), encoded by C5DZC7_ZYGRC.
- 2-acetamido-5-oxopentanoate + L-glutamate -> 2-oxoglutarate + N(2)-acetyl-L-ornithine in the mitochondrion. acteylornithine transaminase (EC 2.6.1.11), encoded by C5DSV7_ZYGRC.
- 2-oxoglutarate [mitochondrion] + L-leucine [mitochondrion] + 3.0933e-07 prot_C5E1Q1 [cytoplasm] -> 4-methyl-2-oxopentanoate [mitochondrion] + L-glutamate [mitochondrion]. leucine transaminase (No1), encoded by C5E1Q1_ZYGRC.
- 4-methyl-2-oxopentanoate [mitochondrion] + L-glutamate [mitochondrion] + 2.584e-07 prot_C5E1Q1 [cytoplasm] -> 2-oxoglutarate [mitochondrion] + L-leucine [mitochondrion]. leucine transaminase (reversible) (No1), encoded by C5E1Q1_ZYGRC.
- 2-oxoglutarate [mitochondrion] + H+ [mitochondrion] + lipoamide [mitochondrion] + 4.2801e-07 prot_C5DXA8 [cytoplasm] + 4.2801e-07 prot_C5DP90 [cytoplasm] + 4.2801e-07 prot_C5DY60 [cytoplasm] -> CO2 [mitochondrion] + S(8)-succinyldihydrolipoamide [mitochondrion]. oxoglutarate dehydrogenase (lipoamide) (No1), encoded by C5DY60_ZYGRC and C5DXA8_ZYGRC and C5DP90_ZYGRC.
- CoA [mitochondrion] + S(8)-succinyldihydrolipoamide [mitochondrion] + 3.0899e-07 prot_C5DXA8 [cytoplasm] + 3.0899e-07 prot_C5DP90 [cytoplasm] + 3.0899e-07 prot_C5DY60 [cytoplasm] -> dihydrolipoamide [mitochondrion] + succinyl-CoA [mitochondrion]. oxoglutarate dehydrogenase (dihydrolipoamide S-succinyltransferase) (No1), encoded by C5DY60_ZYGRC and C5DXA8_ZYGRC and C5DP90_ZYGRC.
- dihydrolipoamide + NAD -> pmet_r_0505 in the mitochondrion. glycine-cleavage complex (lipoamide) (arm), encoded by (C5DSK7_ZYGRC and C5DPI0_ZYGRC and C5DXA8_ZYGRC and C5E4R6_ZYGRC) or (C5DY60_ZYGRC and C5DXA8_ZYGRC and C5DP90_ZYGRC).
- 3.0899e-07 prot_C5DPI0 [cytoplasm] + 3.0899e-07 prot_C5DSK7 [cytoplasm] + 3.0899e-07 prot_C5DXA8 [cytoplasm] + 3.0899e-07 prot_C5E4R6 [cytoplasm] + pmet_r_0505 [mitochondrion] -> H+ [mitochondrion] + lipoamide [mitochondrion] + NADH [mitochondrion]. glycine-cleavage complex (lipoamide) (No1), encoded by C5DSK7_ZYGRC and C5DPI0_ZYGRC and C5DXA8_ZYGRC and C5E4R6_ZYGRC.
- H+ [mitochondrion] + L-glycine [mitochondrion] + lipoamide [mitochondrion] + 4.2801e-07 prot_C5DPI0 [cytoplasm] + 4.2801e-07 prot_C5DSK7 [cytoplasm] + 4.2801e-07 prot_C5DXA8 [cytoplasm] + 4.2801e-07 prot_C5E4R6 [cytoplasm] -> CO2 [mitochondrion] + S(8)-aminomethyldihydrolipoamide [mitochondrion]. glycine-cleavage complex (lipoamide) (No1), encoded by C5DSK7_ZYGRC and C5DPI0_ZYGRC and C5DXA8_ZYGRC and C5E4R6_ZYGRC.
- S(8)-aminomethyldihydrolipoamide [mitochondrion] + THF [mitochondrion] + 3.0899e-07 prot_C5DPI0 [cytoplasm] + 3.0899e-07 prot_C5DSK7 [cytoplasm] + 3.0899e-07 prot_C5DXA8 [cytoplasm] + 3.0899e-07 prot_C5E4R6 [cytoplasm] -> 5,10-methylenetetrahydrofolate [mitochondrion] + ammonium [mitochondrion] + dihydrolipoamide [mitochondrion]. glycine-cleavage system (lipoamide) (No1), encoded by C5DSK7_ZYGRC and C5DPI0_ZYGRC and C5DXA8_ZYGRC and C5E4R6_ZYGRC.
- 5,10-methylenetetrahydrofolate + H2O + L-glycine -> pmet_r_0503_REV in the mitochondrion. glycine hydroxymethyltransferase (reversible) (arm), encoded by C5DRK3_ZYGRC or C5DX90_ZYGRC.
- 1.7581e-05 prot_C5DRK3 [cytoplasm] + pmet_r_0503_REV [mitochondrion] -> L-serine [mitochondrion] + THF [mitochondrion]. glycine hydroxymethyltransferase (reversible) (No1), encoded by C5DRK3_ZYGRC.
- L-serine + THF -> pmet_r_0503 in the mitochondrion. glycine hydroxymethyltransferase (arm), encoded by C5DRK3_ZYGRC or C5DX90_ZYGRC.
- 1.8519e-05 prot_C5DRK3 [cytoplasm] + pmet_r_0503 [mitochondrion] -> 5,10-methylenetetrahydrofolate [mitochondrion] + H2O [mitochondrion] + L-glycine [mitochondrion]. glycine hydroxymethyltransferase (No1), encoded by C5DRK3_ZYGRC.
- H+ [mitochondrion] + L-glycine [mitochondrion] + succinyl-CoA [mitochondrion] + 0.00042215 prot_C5DQA9 [cytoplasm] -> 5-aminolevulinate [mitochondrion] + CO2 [mitochondrion] + CoA [mitochondrion]. 5-aminolevulinate synthase (No1), encoded by C5DQA9_ZYGRC.
- L-glycine [mitochondrion] + NAD [mitochondrion] + THF [mitochondrion] + 3.0899e-07 prot_C5DPI0 [cytoplasm] + 3.0899e-07 prot_C5DSK7 [cytoplasm] + 3.0899e-07 prot_C5DXA8 [cytoplasm] + 3.0899e-07 prot_C5E4R6 [cytoplasm] -> 5,10-methylenetetrahydrofolate [mitochondrion] + ammonium [mitochondrion] + CO2 [mitochondrion] + NADH [mitochondrion]. glycine cleavage system (No1), encoded by C5DSK7_ZYGRC and C5DPI0_ZYGRC and C5DXA8_ZYGRC and C5E4R6_ZYGRC.
- H+ [mitochondrion] + L-glycine [mitochondrion] + lipoylprotein [mitochondrion] + 3.0899e-07 prot_C5DPI0 [cytoplasm] + 3.0899e-07 prot_C5DSK7 [cytoplasm] + 3.0899e-07 prot_C5DXA8 [cytoplasm] + 3.0899e-07 prot_C5E4R6 [cytoplasm] -> CO2 [mitochondrion] + S(8)-aminomethyldihydrolipoylprotein [mitochondrion]. glycine-cleavage complex (lipoylprotein) (No1), encoded by C5DSK7_ZYGRC and C5DPI0_ZYGRC and C5DXA8_ZYGRC and C5E4R6_ZYGRC.
- S(8)-aminomethyldihydrolipoylprotein [mitochondrion] + THF [mitochondrion] + 3.0899e-07 prot_C5DPI0 [cytoplasm] + 3.0899e-07 prot_C5DSK7 [cytoplasm] + 3.0899e-07 prot_C5DXA8 [cytoplasm] + 3.0899e-07 prot_C5E4R6 [cytoplasm] -> 5,10-methylenetetrahydrofolate [mitochondrion] + ammonium [mitochondrion] + dihydrolipoylprotein [mitochondrion]. glycine-cleavage complex (lipoylprotein) (No1), encoded by C5DSK7_ZYGRC and C5DPI0_ZYGRC and C5DXA8_ZYGRC and C5E4R6_ZYGRC.
- dihydrolipoylprotein [mitochondrion] + NAD [mitochondrion] + 3.0899e-07 prot_C5DPI0 [cytoplasm] + 3.0899e-07 prot_C5DSK7 [cytoplasm] + 3.0899e-07 prot_C5DXA8 [cytoplasm] + 3.0899e-07 prot_C5E4R6 [cytoplasm] -> H+ [mitochondrion] + lipoylprotein [mitochondrion] + NADH [mitochondrion]. glycine-cleavage complex (lipoylprotein) (No1), encoded by C5DSK7_ZYGRC and C5DPI0_ZYGRC and C5DXA8_ZYGRC and C5E4R6_ZYGRC.
- 1.8519e-05 prot_C5DX90 [cytoplasm] + pmet_r_0503 [mitochondrion] -> 5,10-methylenetetrahydrofolate [mitochondrion] + H2O [mitochondrion] + L-glycine [mitochondrion]. glycine hydroxymethyltransferase (No2), encoded by C5DX90_ZYGRC.
- 1.7581e-05 prot_C5DX90 [cytoplasm] + pmet_r_0503_REV [mitochondrion] -> L-serine [mitochondrion] + THF [mitochondrion]. glycine hydroxymethyltransferase (reversible) (No2), encoded by C5DX90_ZYGRC.
- 3.0899e-07 prot_C5DXA8 [cytoplasm] + pmet_r_0505 [mitochondrion] + 3.0899e-07 prot_C5DP90 [cytoplasm] + 3.0899e-07 prot_C5DY60 [cytoplasm] -> H+ [mitochondrion] + lipoamide [mitochondrion] + NADH [mitochondrion]. glycine-cleavage complex (lipoamide) (No2), encoded by C5DY60_ZYGRC and C5DXA8_ZYGRC and C5DP90_ZYGRC.
- ADP [mitochondrion] + phosphate [mitochondrion] + succinyl-CoA [mitochondrion] + 1.382e-06 prot_C5DW24 [cytoplasm] + 1.382e-06 prot_C5DYJ8 [cytoplasm] -> ATP [mitochondrion] + CoA [mitochondrion] + succinate [mitochondrion]. succinate-CoA ligase (ADP-forming) (No1), encoded by C5DYJ8_ZYGRC and C5DW24_ZYGRC.
- succinate [mitochondrion] + ubiquinone-6 [mitochondrion] + 1.6633e-06 prot_C5DSX9 [cytoplasm] + 1.6633e-06 prot_C5DTR7 [cytoplasm] + 1.6633e-06 prot_C5DZW6 [cytoplasm] + 1.6633e-06 prot_C5E1E5 [cytoplasm] -> fumarate [mitochondrion] + ubiquinol-6 [mitochondrion]. succinate dehydrogenase (ubiquinone-6) (No1), encoded by ZYRO0C03828g and C5DTR7_ZYGRC and C5E1E5_ZYGRC and C5DZW6_ZYGRC.
- fumarate + H2O -> (S)-malate in the mitochondrion. fumarase (EC 4.2.1.2), encoded by C5DTE8_ZYGRC.
- (S)-malate -> fumarate + H2O in the mitochondrion. fumarase (reversible) (EC 4.2.1.2), encoded by C5DTE8_ZYGRC.
- fumarate [mitochondrion] + ubiquinol-6 [mitochondrion] + 4.6296e-06 prot_C5DSX9 [cytoplasm] + 4.6296e-06 prot_C5DTR7 [cytoplasm] + 4.6296e-06 prot_C5DZW6 [cytoplasm] + 4.6296e-06 prot_C5E1E5 [cytoplasm] -> succinate [mitochondrion] + ubiquinone-6 [mitochondrion]. succinate dehydrogenase (ubiquinone-6) (reversible) (No1), encoded by ZYRO0C03828g and C5DTR7_ZYGRC and C5E1E5_ZYGRC and C5DZW6_ZYGRC.
- (S)-malate [mitochondrion] + NAD [mitochondrion] + 1.5432e-05 prot_C5E3W9 [cytoplasm] -> H+ [mitochondrion] + NADH [mitochondrion] + oxaloacetate [mitochondrion]. malate dehydrogenase (No1), encoded by C5E3W9_ZYGRC.
- H2O + oxaloacetate + propionyl-CoA -> 2-methylcitrate + CoA + H+ in the mitochondrion. 2-methylcitrate synthase (EC 2.3.3.1), encoded by C5DXE7_ZYGRC.
- L-glutamate [mitochondrion] + oxaloacetate [mitochondrion] + 4.8393e-07 prot_C5DZC7 [cytoplasm] -> 2-oxoglutarate [mitochondrion] + L-aspartate [mitochondrion]. aspartate transaminase (No1), encoded by C5DZC7_ZYGRC.
- 2-oxoglutarate [mitochondrion] + L-valine [mitochondrion] + 2.2474e-07 prot_C5E1Q1 [cytoplasm] -> 3-methyl-2-oxobutanoate [mitochondrion] + L-glutamate [mitochondrion]. valine transaminase, mitochondiral (No1), encoded by C5E1Q1_ZYGRC.
- 3-methyl-2-oxobutanoate [mitochondrion] + L-glutamate [mitochondrion] + 2.584e-07 prot_C5E1Q1 [cytoplasm] -> 2-oxoglutarate [mitochondrion] + L-valine [mitochondrion]. valine transaminase, mitochondiral (reversible) (No1), encoded by C5E1Q1_ZYGRC.
- ATP + L-glutamate + tRNA(Glu) -> AMP + diphosphate + Glu-tRNA(Glu) in the mitochondrion. glutamyl-tRNA synthetase (EC 6.1.1.17), encoded by C5DVD5_ZYGRC.
- acetyl-CoA [mitochondrion] + L-glutamate [mitochondrion] + 1.1273e-06 prot_C5E1I0 [cytoplasm] -> CoA [mitochondrion] + H+ [mitochondrion] + N-acetyl-L-glutamate [mitochondrion]. N-acteylglutamate synthase (No1), encoded by C5E1I0_ZYGRC.
- ATP + N-acetyl-L-glutamate -> ADP + N-acetyl-L-gamma-glutamyl phosphate in the mitochondrion. acetylglutamate kinase (EC 1.2.1.38, 2.7.2.8), encoded by C5DTG7_ZYGRC.
- H+ + N-acetyl-L-gamma-glutamyl phosphate + NADPH -> 2-acetamido-5-oxopentanoate + NADP(+) + phosphate in the mitochondrion. N-acetyl-g-glutamyl-phosphate reductase (EC 1.2.1.38, 2.7.2.8), encoded by C5DTG7_ZYGRC.
- acetaldehyde + H2O + NADP(+) -> acetate + 2 H+ + NADPH in the mitochondrion. aldehyde dehydrogenase (acetylaldehyde, NADP) (EC 1.2.1.5), encoded by C5DSI8_ZYGRC or C5DTH7_ZYGRC.
- H2O + indol-3-ylacetaldehyde + NADP(+) -> 2 H+ + indole-3-acetate + NADPH in the mitochondrion. aldehyde dehydrogenase (indole-3-acetaldehyde, NADP) (EC 1.2.1.5), encoded by C5DSI8_ZYGRC or C5DTH7_ZYGRC.
- isocitrate + NADP(+) -> pmet_r_2131 in the mitochondrion. isocitrate dehydrogenase (arm), encoded by ZYRO0E05016g or C5DRZ2_ZYGRC.
- 4.7646e-06 prot_C5E4D4 [cytoplasm] + pmet_r_2131 [mitochondrion] -> 2-oxoglutarate [mitochondrion] + CO2 [mitochondrion] + NADPH [mitochondrion]. isocitrate dehydrogenase (No1), encoded by ZYRO0E05016g.
- 4.7646e-06 prot_C5DRZ2 [cytoplasm] + pmet_r_2131 [mitochondrion] -> 2-oxoglutarate [mitochondrion] + CO2 [mitochondrion] + NADPH [mitochondrion]. isocitrate dehydrogenase (No2), encoded by C5DRZ2_ZYGRC.
- CoA [mitochondrion] + H+ [mitochondrion] + N-acetyl-L-glutamate [mitochondrion] + 1.1273e-06 prot_C5E1I0 [cytoplasm] -> acetyl-CoA [mitochondrion] + L-glutamate [mitochondrion]. N-acteylglutamate synthase (reversible) (No1), encoded by C5E1I0_ZYGRC.
- acetoacetyl-CoA [mitochondrion] + acetyl-CoA [mitochondrion] + H2O [mitochondrion] + 0.0041646 prot_C5DP64 [cytoplasm] -> 3-hydroxy-3-methylglutaryl-CoA [mitochondrion] + CoA [mitochondrion] + H+ [mitochondrion]. hydroxymethylglutaryl CoA synthase (No1), encoded by C5DP64_ZYGRC.
- H+ [mitochondrion] + NADH [mitochondrion] + oxaloacetate [mitochondrion] + 6.101e-08 prot_C5E3W9 [cytoplasm] -> (S)-malate [mitochondrion] + NAD [mitochondrion]. malate dehydrogenase (reversible) (No1), encoded by C5E3W9_ZYGRC.
- isocitrate -> pmet_r_0280_REV in the mitochondrion. cis-aconitate(3-) to isocitrate (reversible) (arm), encoded by C5DUM4_ZYGRC or C5E1M3_ZYGRC.
- 1.382e-10 prot_C5DUM4 [cytoplasm] + pmet_r_0280_REV [mitochondrion] -> cis-aconitate [mitochondrion] + H2O [mitochondrion]. cis-aconitate(3-) to isocitrate (reversible) (No1), encoded by C5DUM4_ZYGRC.
- cis-aconitate + H2O -> pmet_r_0302_REV in the mitochondrion. citrate to cis-aconitate(3-) (reversible) (arm), encoded by C5DUM4_ZYGRC or C5E1M3_ZYGRC.
- 1.382e-10 prot_C5DUM4 [cytoplasm] + pmet_r_0302_REV [mitochondrion] -> citrate [mitochondrion]. citrate to cis-aconitate(3-) (reversible) (No1), encoded by C5DUM4_ZYGRC.
- 1.382e-10 prot_C5E1M3 [cytoplasm] + pmet_r_0302_REV [mitochondrion] -> citrate [mitochondrion]. citrate to cis-aconitate(3-) (reversible) (No2), encoded by C5E1M3_ZYGRC.
- 1.382e-10 prot_C5E1M3 [cytoplasm] + pmet_r_0280_REV [mitochondrion] -> cis-aconitate [mitochondrion] + H2O [mitochondrion]. cis-aconitate(3-) to isocitrate (reversible) (No2), encoded by C5E1M3_ZYGRC.
- pmet_r_0280 [mitochondrion] + 1.382e-10 prot_C5E1M3 [cytoplasm] -> isocitrate [mitochondrion]. cis-aconitate(3-) to isocitrate (No2), encoded by C5E1M3_ZYGRC.
- 1.382e-10 prot_C5E1M3 [cytoplasm] + pmet_r_0302 [mitochondrion] -> cis-aconitate [mitochondrion] + H2O [mitochondrion]. citrate to cis-aconitate(3-) (No2), encoded by C5E1M3_ZYGRC.
- 4.1708e-06 prot_C5DYN3 [cytoplasm] + pmet_r_0113 [mitochondrion] -> acetyl-CoA [mitochondrion] + AMP [mitochondrion] + diphosphate [mitochondrion]. acetyl-CoA synthetase (No2), encoded by C5DYN3_ZYGRC.
- H2O + indol-3-ylacetaldehyde + NAD -> 2 H+ + indole-3-acetate + NADH in the mitochondrion. aldehyde dehydrogenase (indole-3-acetaldehyde, NAD) (EC 1.2.1.5), encoded by C5DSI8_ZYGRC or C5DTH7_ZYGRC.
- 3-methylbutanal + H+ + NADH -> isoamylol + NAD in the mitochondrion. aldehyde dehydrogenase (isoamyl alcohol, NAD) (EC 1.1.1.1), encoded by ZYRO0C12562g or ZYRO0G03410g or ZYRO0C12562g.
- H+ + isobutyraldehyde + NADH -> isobutanol + NAD in the mitochondrion. aldehyde dehydrogenase (isobutyl alcohol, NAD) (EC 1.1.1.1), encoded by ZYRO0C12562g or ZYRO0G03410g or ZYRO0C12562g.
- H2O + NAD + phenylacetaldehyde -> 2 H+ + NADH + phenylacetic acid in the cytoplasm. aldehyde dehydrogenase (phenylacetaldehyde, NAD) (EC 1.2.1.3), encoded by ZYRO0A07216g or C5DPZ0_ZYGRC.
- H+ + indol-3-ylacetaldehyde + NADH -> NAD + tryptophol in the mitochondrion. aldehyde dehydrogenase (tryptophol, NAD) (EC 1.1.1.1), encoded by ZYRO0C12562g or ZYRO0G03410g or ZYRO0C12562g.
- 4-aminobutanal + H2O + NAD -> gamma-aminobutyrate + 2 H+ + NADH in the mitochondrion. Aminobutyraldehyde dehydrogenase (EC 1.2.1.5), encoded by C5DSI8_ZYGRC or C5DTH7_ZYGRC.
- episterol + H+ + NADPH + oxygen -> ergosta-5,7,24(28)-trien-3beta-ol + 2 H2O + NADP(+) in the cytoplasm. C-5 sterol desaturase (EC 1.14.19.20), encoded by C5DX93_ZYGRC.
- hydrogen sulfide + O-acetyl-L-serine -> acetate + H+ + L-cysteine in the cytoplasm. cysteine synthase (EC 2.5.1.47, 2.5.1.49), encoded by C5E1M5_ZYGRC.
- L-cysteine + O-acetyl-L-homoserine -> acetate + H+ + L-cystathionine in the cytoplasm. cystathionine gamma-synthase (EC 2.5.1.48), encoded by C5DRG8_ZYGRC.
- H2O + L-cystathionine -> ammonium + L-homocysteine + pyruvate in the cytoplasm. cystathionine b-lyase (EC 4.4.1.8), encoded by ZYRO0G19184g.
- 5-methyltetrahydropteroyltri-L-glutamic acid + L-homocysteine -> L-methionine + tetrahydropteroyltri-L-glutamic acid in the cytoplasm. 5-methyltetrahydropteroyltriglutamate-homocysteine S-methyltransferase (EC 2.1.1.14), encoded by C5DQU3_ZYGRC.
- ATP + H2O + L-methionine + 7.21501e-10 prot_C5DZ08 -> diphosphate + phosphate + S-adenosyl-L-methionine in the cytoplasm. methionine adenosyltransferase (No1), encoded by C5DZ08_ZYGRC.
- 2 S-adenosyl-L-methionine + uroporphyrinogen III -> H+ + precorrin-2 + 2 S-adenosyl-L-homocysteine in the cytoplasm. uroporphyrinogen methyltransferase (EC 2.1.1.107), encoded by ZYRO0B15796g.
- NAD + precorrin-2 -> H+ + NADH + sirohydrochlorin in the cytoplasm. sirohydrochlorin dehydrogenase (EC 1.3.1.76, 4.99.1.4), encoded by C5DT33_ZYGRC.
- iron(2+) + sirohydrochlorin -> 3 H+ + siroheme in the cytoplasm. sirohydrochlorin ferrochetalase (EC 1.3.1.76, 4.99.1.4), encoded by C5DT33_ZYGRC.
- S-adenosyl-L-methionine + zymosterol + 0.025253 prot_C5DW78 -> fecosterol + H+ + S-adenosyl-L-homocysteine in the cytoplasm. S-adenosyl-methionine delta-24-sterol-c-methyltransferase (No1), encoded by C5DW78_ZYGRC.
- 5-methyltetrahydrofolate + L-homocysteine -> H+ + L-methionine + THF in the cytoplasm. methionine synthase (EC 2.1.1.14), encoded by C5DQU3_ZYGRC.
- ATP + FMN + H+ -> diphosphate + FAD in the cytoplasm. FMN adenylyltransferase (EC 2.7.7.2), encoded by C5DR37_ZYGRC.
- glycogen + H2O -> D-glucose in the cytoplasm. glucan 1,4-alpha-glucosidase (EC 2.4.1.25, 3.2.1.33), encoded by C5DUS3_ZYGRC.
- ATP + D-glucose -> pmet_r_0534 in the cytoplasm. hexokinase (D-glucose:ATP) (arm), encoded by C5DS77_ZYGRC or ZYRO0F17864g or C5E4Z1_ZYGRC.
- 4.9781e-06 prot_C5DS77 + pmet_r_0534 -> ADP + D-glucose 6-phosphate + H+ in the cytoplasm. hexokinase (D-glucose:ATP) (No1), encoded by C5DS77_ZYGRC.
- pmet_r_0534 + 4.9781e-06 prot_C5DZ34 -> ADP + D-glucose 6-phosphate + H+ in the cytoplasm. hexokinase (D-glucose:ATP) (No2), encoded by ZYRO0F17864g.